NAD(+) biosynthesis in Pseudonocardia benzenivorans CB1190

Class: Cofactor biosynthesis. Proteins placed by automatic annotation (unreviewed entries).

Sub-pathway: iminoaspartate from L-aspartate (oxidase route)
Step 1 of 1: L-aspartate oxidase (EC 1.4.3.16). Genes: Psed_2846 (F4CMU7)
  L-aspartate + O2 = iminosuccinate + H2O2 [RHEA:25876]

Sub-pathway: nicotinate D-ribonucleotide from nicotinate
Step 1 of 1: nicotinate phosphoribosyltransferase (EC 6.3.4.21). Genes: Psed_1505 (F4CU25)
  5-phospho-alpha-D-ribose 1-diphosphate + nicotinate + ATP + H2O = nicotinate beta-D-ribonucleotide + ADP + phosphate + diphosphate [RHEA:36163]

Sub-pathway: quinolinate from L-kynurenine
Step 2 of 3: kynureninase (EC 3.7.1.3). Genes: kynU (Psed_5078, F4CQ20)
  3-hydroxy-L-kynurenine + H2O = 3-hydroxyanthranilate + L-alanine + H(+) [RHEA:25143]
  L-kynurenine + H2O = anthranilate + L-alanine + H(+) [RHEA:16813]

Sub-pathway: quinolinate from iminoaspartate
Step 1 of 1: quinolinate synthase (EC 2.5.1.72). Genes: nadA (Psed_2845, F4CMU6)
  iminosuccinate + dihydroxyacetone phosphate = quinolinate + phosphate + 2 H2O + H(+) [RHEA:25888]

Sub-pathway: nicotinate D-ribonucleotide from quinolinate
Step 1 of 1: nicotinate-nucleotide diphosphorylase (carboxylating) (EC 2.4.2.19). Genes: Psed_2847 (F4CMU8)
  nicotinate beta-D-ribonucleotide + CO2 + diphosphate = quinolinate + 5-phospho-alpha-D-ribose 1-diphosphate + 2 H(+) [RHEA:12733]

Sub-pathway: deamido-NAD(+) from nicotinate D-ribonucleotide
Step 1 of 1: nicotinate-nucleotide adenylyltransferase (EC 2.7.7.18). Genes: nadD (Psed_2004, F4CWX7)
  nicotinate beta-D-ribonucleotide + ATP + H(+) = deamido-NAD(+) + diphosphate [RHEA:22860]

Sub-pathway: NAD(+) from deamido-NAD(+) (L-Gln route)
Step 1 of 1: NAD(+) synthase (glutamine-hydrolyzing) (EC 6.3.5.1). Genes: nadE (Psed_3784, F4CLB2)
  deamido-NAD(+) + L-glutamine + ATP + H2O = L-glutamate + AMP + diphosphate + NAD(+) + H(+) [RHEA:24384]
